Pyridoxal 5'-phosphate salvage in Nocardia gamkensis

Class: Cofactor metabolism. Proteins placed by automatic annotation (unreviewed entries).

Sub-pathway: pyridoxal 5'-phosphate from pyridoxine 5'-phosphate
Step 1 of 1: pyridoxal 5'-phosphate synthase (EC 1.4.3.5). Genes: pdxH (HGB38_05595, A0A7X6L0Q1)
  pyridoxine 5'-phosphate + O2 = pyridoxal 5'-phosphate + H2O2 [RHEA:15149]
  pyridoxamine 5'-phosphate + O2 + H2O = pyridoxal 5'-phosphate + H2O2 + NH4(+) [RHEA:15817]
